Organism: Sorghum bicolor
Source: MapMan bin assignment (PLAZA 5.0)

Genes assigned to this bin (1):
- LOC8072488 (E3 ubiquitin-protein ligase PRT1)

MapMan bin: Protein homeostasis > ubiquitin-proteasome system > N-degron pathways > Arg/N-degron pathway > Arg/N-recognin activities > type-II-residues E3 ubiquitin ligase (PRT1)
Identifier: 19.2.1.2.2.2
Parent bin: Protein homeostasis > ubiquitin-proteasome system > N-degron pathways > Arg/N-degron pathway > Arg/N-recognin activities
